A KEGG organism pathway
Organism: Fulvia fulva (Eukaryotes > Fungi > Ascomycetes > Dothideomycetes)
Derived from the reference map by orthology, which does not show that the pathway is active here.

Reaction sequence 1 (genes listed for only part of it)
(1) L-Tryptophan => L-Formylkynurenine. L-Tryptophan + Oxygen <=> L-Formylkynurenine (R00678, EC 1.13.11.52). Catalysed by indoleamine 2,3-dioxygenase: CLAFUR5_06900, CLAFUR5_00304, CLAFUR5_12265.
(2) L-Formylkynurenine => L-Kynurenine. Reaction R01959. No gene is listed for this step.
(3) L-Kynurenine => 3-Hydroxy-L-kynurenine. Reaction R01960. No gene is listed for this step.
(4) 3-Hydroxy-L-kynurenine => 3-Hydroxyanthranilate. 3-Hydroxy-L-kynurenine + H2O <=> 3-Hydroxyanthranilate + L-Alanine (R02668, EC 3.7.1.3). Catalysed by kynureninase: CLAFUR5_06899.
(5) 3-Hydroxyanthranilate => 2-Amino-3-carboxymuconate semialdehyde. 3-Hydroxyanthranilate + Oxygen <=> 2-Amino-3-carboxymuconate semialdehyde (R02665, EC 1.13.11.6). Catalysed by 3-hydroxyanthranilate 3,4-dioxygenase: CLAFUR5_07896.
(6) 2-Amino-3-carboxymuconate semialdehyde => 2-Aminomuconate semialdehyde. 2-Amino-3-carboxymuconate semialdehyde <=> 2-Aminomuconate semialdehyde + CO2 (R04323, EC 4.1.1.45). Catalysed by aminocarboxymuconate-semialdehyde decarboxylase: CLAFUR5_06153.
(7) 2-Aminomuconate semialdehyde => 2-Aminomuconate. 2-Aminomuconate semialdehyde + NAD+ + H2O <=> 2-Aminomuconate + H+ + NADH (R03889, EC 1.2.1.32). Catalysed by aminomuconate-semialdehyde dehydrogenase: CLAFUR5_06152, CLAFUR5_13443.

Further reactions
- 5-Hydroxy-L-tryptophan => Serotonin. 5-Hydroxy-L-tryptophan <=> Serotonin + CO2 (R02701, EC 4.1.1.28). Catalysed by aromatic-L-amino-acid/L-tryptophan decarboxylase: CLAFUR5_02598, CLAFUR5_06503.
- L-Tryptophan => Tryptamine. L-Tryptophan <=> Tryptamine + CO2 (R00685, EC 4.1.1.105, 4.1.1.28). Catalysed by aromatic-L-amino-acid/L-tryptophan decarboxylase: CLAFUR5_02598, CLAFUR5_06503.
- 3-Hydroxyanthranilate => Cinnavalininate. 2 3-Hydroxyanthranilate + 4 Oxygen <=> Cinnavalininate + 2 Superoxide + 2 Hydrogen peroxide + 2 H+ (R02670, EC 1.11.1.21, 1.11.1.6). Catalysed by catalase: CLAFUR5_04471, CLAFUR5_05660, CLAFUR5_06233, CLAFUR5_08278, CLAFUR5_00379; catalase-peroxidase: CLAFUR5_13336.
- Indole-3-acetaldehyde => Indole-3-acetate. Indole-3-acetaldehyde + NAD+ + H2O <=> Indole-3-acetate + NADH + H+ (R02678, EC 1.2.1.3). Catalysed by aldehyde dehydrogenase (NAD+): CLAFUR5_07030, CLAFUR5_09829, CLAFUR5_09988, CLAFUR5_11421, CLAFUR5_11981, CLAFUR5_00560.
- (Indol-3-yl)acetamide => Indole-3-acetate. (Indol-3-yl)acetamide + H2O <=> Indole-3-acetate + Ammonia (R03096, EC 3.5.1.4). Catalysed by amidase: CLAFUR5_02858, CLAFUR5_03198, CLAFUR5_06647, CLAFUR5_06888, CLAFUR5_07066, CLAFUR5_10334, CLAFUR5_00369, CLAFUR5_01443, CLAFUR5_01736.
- 3-Indoleacetonitrile => Indole-3-acetate. 3-Indoleacetonitrile + 2 H2O <=> Indole-3-acetate + Ammonia (R03093, EC 3.5.5.1). Catalysed by nitrilase: CLAFUR5_03617, CLAFUR5_06463, CLAFUR5_09338.
- L-Formylkynurenine => Formylanthranilate. L-Formylkynurenine + H2O <=> Formylanthranilate + L-Alanine (R03936, EC 3.7.1.3). Catalysed by kynureninase: CLAFUR5_06899.
- L-Kynurenine => Anthranilate. L-Kynurenine + H2O <=> Anthranilate + L-Alanine (R00987, EC 3.7.1.3). Catalysed by kynureninase: CLAFUR5_06899.
- L-Kynurenine => 4-(2-Aminophenyl)-2,4-dioxobutanoate. L-Kynurenine + 2-Oxoglutarate <=> 4-(2-Aminophenyl)-2,4-dioxobutanoate + L-Glutamate (R01956, EC 2.6.1.7). Catalysed by kynurenine aminotransferase: CLAFUR5_01823.
- 3-Hydroxy-L-kynurenine => 4-(2-Amino-3-hydroxyphenyl)-2,4-dioxobutanoate. 3-Hydroxy-L-kynurenine + 2-Oxoglutarate <=> 4-(2-Amino-3-hydroxyphenyl)-2,4-dioxobutanoate + L-Glutamate (R04171, EC 2.6.1.7). Catalysed by kynurenine aminotransferase: CLAFUR5_01823.
- 3-Hydroxykynurenamine => 4,8-Dihydroxyquinoline. 3-Hydroxykynurenamine + Oxygen <=> 4,8-Dihydroxyquinoline + Ammonia + Hydrogen peroxide (R04907, EC 1.4.3.4). Catalysed by monoamine oxidase: CLAFUR5_09624.
- 2-Oxoadipate => Glutaryl-CoA. 2-Oxoadipate + CoA + NAD+ <=> Glutaryl-CoA + CO2 + NADH + H+ (R01933, EC 1.2.1.-). Catalysed by dihydrolipoyl dehydrogenase: CLAFUR5_09149; 2-oxoglutarate dehydrogenase E2 component (dihydrolipoamide succinyltransferase): CLAFUR5_12852.
- Glutaryl-CoA => Crotonoyl-CoA. Glutaryl-CoA + Electron-transferring flavoprotein <=> Crotonoyl-CoA + Reduced electron-transferring flavoprotein + CO2 (R02488, EC 1.3.8.6). Catalysed by glutaryl-CoA dehydrogenase: CLAFUR5_09802.
- Crotonoyl-CoA => (S)-3-Hydroxybutanoyl-CoA. (S)-3-Hydroxybutanoyl-CoA <=> Crotonoyl-CoA + H2O (R03026, EC 4.2.1.17). Catalysed by enoyl-CoA hydratase: CLAFUR5_10377.
- Acetoacetyl-CoA => Acetyl-CoA. 2 Acetyl-CoA <=> CoA + Acetoacetyl-CoA (R00238, EC 2.3.1.9). Catalysed by acetyl-CoA C-acetyltransferase: CLAFUR5_08626, CLAFUR5_12075.
- 5-Hydroxy-L-tryptophan => 5-Hydroxy-N-formylkynurenine. 5-Hydroxy-L-tryptophan + Oxygen <=> 5-Hydroxy-N-formylkynurenine (R02702, EC 1.13.11.52). Catalysed by indoleamine 2,3-dioxygenase: CLAFUR5_06900, CLAFUR5_00304, CLAFUR5_12265.
- 5-Hydroxykynurenine => 5-Hydroxykynurenamine. 5-Hydroxykynurenamine + CO2 <=> 5-Hydroxykynurenine (R04909, EC 4.1.1.28). Catalysed by aromatic-L-amino-acid/L-tryptophan decarboxylase: CLAFUR5_02598, CLAFUR5_06503.
- 5-Hydroxykynurenamine => 4,6-Dihydroxyquinoline. 5-Hydroxykynurenamine + H2O + Oxygen <=> 4,6-Dihydroxyquinoline + Ammonia + Hydrogen peroxide + H2O (R04908, EC 1.4.3.4). Catalysed by monoamine oxidase: CLAFUR5_09624.
- Serotonin => 5-Hydroxyindoleacetaldehyde. Serotonin + H2O + Oxygen <=> 5-Hydroxyindoleacetaldehyde + Ammonia + Hydrogen peroxide (R02908, EC 1.4.3.4). Catalysed by monoamine oxidase: CLAFUR5_09624.
- 5-Hydroxyindoleacetaldehyde => 5-Hydroxyindoleacetate. 5-Hydroxyindoleacetaldehyde + NAD+ + H2O <=> 5-Hydroxyindoleacetate + H+ + NADH (R04903, EC 1.2.1.3). Catalysed by aldehyde dehydrogenase (NAD+): CLAFUR5_07030, CLAFUR5_09829, CLAFUR5_09988, CLAFUR5_11421, CLAFUR5_11981, CLAFUR5_00560.
- Serotonin => Formyl-5-hydroxykynurenamine. Serotonin + Oxygen <=> Formyl-5-hydroxykynurenamine (R02909, EC 1.13.11.52). Catalysed by indoleamine 2,3-dioxygenase: CLAFUR5_06900, CLAFUR5_00304, CLAFUR5_12265.
- Melatonin => Formyl-N-acetyl-5-methoxykynurenamine. Melatonin + Oxygen <=> Formyl-N-acetyl-5-methoxykynurenamine (R03628, EC 1.13.11.52). Catalysed by indoleamine 2,3-dioxygenase: CLAFUR5_06900, CLAFUR5_00304, CLAFUR5_12265.
- Melatonin => 6-Hydroxymelatonin. Melatonin + [Reduced NADPH---hemoprotein reductase] + Oxygen <=> 6-Hydroxymelatonin + [Oxidized NADPH---hemoprotein reductase] + H2O (R03629, EC 1.14.14.1). Catalysed by cytochrome P450 / NADPH-cytochrome P450 reductase: CLAFUR5_11806, CLAFUR5_01525.
- Tryptamine => Indole-3-acetaldehyde. Tryptamine + H2O + Oxygen <=> Indole-3-acetaldehyde + Ammonia + Hydrogen peroxide (R02173, EC 1.4.3.4). Catalysed by monoamine oxidase: CLAFUR5_09624.

Other genes on the map
- CLAFUR5_06006: Aminotransferase SwnA [K00838; EC 2.6.1.57, 2.6.1.39, 2.6.1.27, 2.6.1.5]
- CLAFUR5_08181: Aromatic amino acid aminotransferase [K00838; EC 2.6.1.57, 2.6.1.39, 2.6.1.27, 2.6.1.5]

Name of this pathway: Tryptophan metabolism - Fulvia fulva
KEGG pathway ffu00380
Class: Metabolism > Amino acid metabolism
